Retinol metabolism in Nitrosopumilus maritimus (strain SCM1)
Subsystem of Path2Models BMID000000141272, a genome-scale metabolic model of Nitrosopumilus maritimus (strain SCM1). It holds 2 reactions and 2 genes.
The model assigns no subsystems; reactions are grouped by the KEGG pathway of their KEGG reaction, so a group may be only a fragment of its pathway. Arrows are two-way because the pipeline did not curate directions.

1. retinol:NAD+ oxidoreductase (MNXR4592_i), EC 1.1.1.1, 1.1.1.105
   H(+) + NADH(2-) + retinal ⇌ all-trans-retinol + NAD(+)  (intracellular)
   Genes: NMAR_RS02795 or NMAR_RS06415

2. retinol: NADP+ oxidoreductase (MNXR4593_i), EC 1.1.1.-, 1.1.1.105, 1.1.1.300
   H(+) + retinal + NADPH ⇌ all-trans-retinol + NADP(+)  (intracellular)
   Genes: NMAR_RS02795 or NMAR_RS06415